MapMan bin: Protein homeostasis > ubiquitin-proteasome system > ubiquitin-fold protein conjugation > ubiquitin conjugation (ubiquitylation) > ubiquitin-activating E1 protein (UBA)
Species: Arabidopsis thaliana
Database: MapMan bin assignment (MapMan store resource 532)
Identifier: 19.2.2.1.2
Parent bin: Protein homeostasis > ubiquitin-proteasome system > ubiquitin-fold protein conjugation > ubiquitin conjugation (ubiquitylation)

Genes assigned to this bin (2):
- UBA 2 (ubiquitin activating enzyme 2)
- UBA1 (ubiquitin-activating enzyme 1)
